Phosphatidylcholine biosynthesis in Oryctes borbonicus

Class: Phospholipid metabolism. Proteins placed by automatic annotation (unreviewed entries).

Other members. Genes: AMK59_3415 (A0A0T6B456)
